# Secondary metabolism > terpenoids > carotenoid biosynthesis > apocarotenoids

Organism: Setaria italica
Source: MapMan bin assignment (PLAZA 5.0)

Secondary metabolism > terpenoids > carotenoid biosynthesis > apocarotenoids > class-CCD1 carotenoid cleavage dioxygenase (1):
- Seita.3G408300

Secondary metabolism > terpenoids > carotenoid biosynthesis > apocarotenoids > class-CCD4 carotenoid cleavage dioxygenase (1):
Seita.1G288400

Secondary metabolism > terpenoids > carotenoid biosynthesis > apocarotenoids > zaxinone synthase (ZAS) (2):
Seita.4G062800, Seita.2G174500

Identifier: 9.1.6.3
Parent bin: Secondary metabolism > terpenoids > carotenoid biosynthesis
Child terms with annotated genes: Secondary metabolism > terpenoids > carotenoid biosynthesis > apocarotenoids > class-CCD1 carotenoid cleavage dioxygenase (1); Secondary metabolism > terpenoids > carotenoid biosynthesis > apocarotenoids > class-CCD4 carotenoid cleavage dioxygenase (1); Secondary metabolism > terpenoids > carotenoid biosynthesis > apocarotenoids > zaxinone synthase (ZAS) (2)
